Organism: Homo sapiens
Evidence: text mining, prediction, high-throughput screens or automatic expansion of pathway diagrams; not curated as such by hand

Text-mined or predicted regulation:
1. Transcription factors without a cited paper, each regulates transcription of [this gene product]: CTCF [ENCODE-proximal, PAZAR, DoRothEA confidence D]; FOXP1 [PAZAR, DoRothEA confidence D]; RAD21, ZNF263 [ENCODE-proximal]; ZBTB11 [ReMap, DoRothEA confidence D]

Target: ATP6V1G2
Identifier: O95670
Protein name: V-type proton ATPase subunit G 2